L-tryptophan biosynthesis in Planifilum fulgidum

Class: Amino-acid biosynthesis. Proteins placed by automatic annotation (unreviewed entries).

Sub-pathway: L-tryptophan from chorismate
Step 1 of 5: anthranilate synthase (EC 4.1.3.27). Genes: trpE (SAMN04488025_104153, A0A1I2LAQ3)
  chorismate + L-glutamine = anthranilate + pyruvate + L-glutamate + H(+) [RHEA:21732]
Step 2 of 5: anthranilate phosphoribosyltransferase (EC 2.4.2.18). Genes: trpD (SAMN04488025_104154, A0A1I2LEK5)
  N-(5-phospho-beta-D-ribosyl)anthranilate + diphosphate = 5-phospho-alpha-D-ribose 1-diphosphate + anthranilate [RHEA:11768]
Step 3 of 5: phosphoribosylanthranilate isomerase (EC 5.3.1.24). Genes: trpF (SAMN04488025_104156, A0A1I2LEV0)
  N-(5-phospho-beta-D-ribosyl)anthranilate = 1-(2-carboxyphenylamino)-1-deoxy-D-ribulose 5-phosphate [RHEA:21540]
Step 4 of 5: indole-3-glycerol-phosphate synthase (EC 4.1.1.48). Genes: trpC (SAMN04488025_104155, A0A1I2LAU4)
  1-(2-carboxyphenylamino)-1-deoxy-D-ribulose 5-phosphate + H(+) = (1S,2R)-1-C-(indol-3-yl)glycerol 3-phosphate + CO2 + H2O [RHEA:23476]
Step 5 of 5: tryptophan synthase (EC 4.2.1.20). Genes: trpB (SAMN04488025_104157, A0A1I2L8F1), trpA (SAMN04488025_104158, A0A1I2LEY0), trpB (SAMN04488025_12140, A0A1I2Q1L3)
  (1S,2R)-1-C-(indol-3-yl)glycerol 3-phosphate + L-serine = D-glyceraldehyde 3-phosphate + L-tryptophan + H2O [RHEA:10532]
